Arginine biosynthesis - Corynebacterium poyangense
KEGG pathway cpoy00220
Organism: Corynebacterium poyangense (Prokaryotes > Bacteria > Actinomycetota > Corynebacterium)
Derived from the reference map by orthology, which does not show that the pathway is active here.
Class: Metabolism > Amino acid metabolism

[Ornithine biosynthesis, glutamate => ornithine (module M00028, complete in this genome)]
1) L-Glutamate => N-Acetyl-L-glutamate. Acetyl-CoA + L-Glutamate <=> CoA + N-Acetyl-L-glutamate (R00259, EC 2.3.1.1). Catalysed by glutamate N-acetyltransferase / amino-acid N-acetyltransferase: argJ (GP475_05500); N-acetylglutamate synthase: GP475_10940.
2) N-Acetyl-L-glutamate => N-Acetyl-L-glutamate 5-phosphate. ATP + N-Acetyl-L-glutamate <=> ADP + N-Acetyl-L-glutamate 5-phosphate (R02649, EC 2.7.2.8). Catalysed by acetylglutamate kinase: argB (GP475_05505).
3) N-Acetyl-L-glutamate 5-phosphate => N-Acetyl-L-glutamate 5-semialdehyde. N-Acetyl-L-glutamate 5-semialdehyde + Orthophosphate + NADP+ <=> N-Acetyl-L-glutamate 5-phosphate + NADPH + H+ (R03443, EC 1.2.1.38). Catalysed by N-acetyl-gamma-glutamyl-phosphate reductase: GP475_05495.
4) N-Acetyl-L-glutamate 5-semialdehyde => N-Acetylornithine. N-Acetylornithine + 2-Oxoglutarate <=> N-Acetyl-L-glutamate 5-semialdehyde + L-Glutamate (R02283, EC 2.6.1.11). Catalysed by acetylornithine/N-succinyldiaminopimelate aminotransferase: GP475_05510.
5) N-Acetylornithine <=> L-Ornithine. N-Acetylornithine + L-Glutamate <=> L-Ornithine + N-Acetyl-L-glutamate (R02282, EC 2.3.1.35). Catalysed by glutamate N-acetyltransferase / amino-acid N-acetyltransferase: argJ.

[Arginine biosynthesis, ornithine => arginine (module M00844, complete in this genome)]
1) Carbamoyl phosphate + L-Ornithine => L-Citrulline. Carbamoyl phosphate + L-Ornithine <=> Orthophosphate + L-Citrulline (R01398, EC 2.1.3.3). Catalysed by ornithine carbamoyltransferase: argF (GP475_05515).
2) L-Citrulline + L-Aspartate => N-(L-Arginino)succinate. ATP + L-Citrulline + L-Aspartate <=> AMP + Diphosphate + N-(L-Arginino)succinate (R01954, EC 6.3.4.5). Catalysed by argininosuccinate synthase: GP475_05525.
3) N-(L-Arginino)succinate => L-Arginine + Fumarate. N-(L-Arginino)succinate <=> Fumarate + L-Arginine (R01086, EC 4.3.2.1). Catalysed by argininosuccinate lyase: argH (GP475_05530).

[Ornithine-ammonia cycle (module M00978, partly present)]
1) Ammonia => L-Glutamine. ATP + L-Glutamate + Ammonia <=> ADP + Orthophosphate + L-Glutamine (R00253, EC 6.3.1.2). Catalysed by glutamine synthetase: glnA (GP475_08065), glnA (GP475_08130).
2) L-Glutamine => Carbamoyl phosphate. 2 ATP + L-Glutamine + HCO3- + H2O <=> 2 ADP + Orthophosphate + L-Glutamate + Carbamoyl phosphate (R00575, EC 6.3.5.5). Catalysed by carbamoyl-phosphate synthase large subunit: carB (GP475_06325); carbamoyl-phosphate synthase small subunit: carA (GP475_06330).
3) Carbamoyl phosphate => L-Citrulline. Reaction R01398 (argF), as in step 1 of module M00844.
4) L-Citrulline => N-(L-Arginino)succinate. Reaction R01954 (GP475_05525), as in step 2 of module M00844.
5) N-(L-Arginino)succinate => L-Arginine. Reaction R01086 (argH), as in step 3 of module M00844.
6) L-Arginine => CO2 + Ammonia. Reaction R13308. No gene is listed for this step.

[Further reactions]
- L-Glutamate <=> Ammonia. L-Glutamate + NADP+ + H2O <=> 2-Oxoglutarate + Ammonia + NADPH + H+ (R00248, EC 1.4.1.4). Catalysed by glutamate dehydrogenase (NADP+): GP475_07515.
- L-Glutamine => Ammonia. L-Glutamine + H2O <=> L-Glutamate + Ammonia (R00256, EC 3.5.1.2, 6.3.5.5). Catalysed by carbamoyl-phosphate synthase large subunit: carB; carbamoyl-phosphate synthase small subunit: carA; phosphoribosylformylglycinamidine synthase subunit PurQ / glutaminase: purQ (GP475_10250).
- 2-Oxoglutarate => L-Glutamate. L-Alanine + 2-Oxoglutarate <=> Pyruvate + L-Glutamate (R00258, EC 2.6.1.2). Catalysed by alanine-synthesizing transaminase: GP475_11270.

[Compounds on the reference map, across all species]
CO2; Ammonia; L-Glutamate; 2-Oxoglutarate; L-Aspartate; L-Arginine; L-Glutamine; L-Ornithine; Urea; Fumarate; Carbamoyl phosphate; L-Citrulline; N-Acetylornithine; N-Acetyl-L-glutamate; Urea-1-carboxylate; N-Acetyl-L-glutamate 5-semialdehyde; N-(L-Arginino)succinate; N-Acetyl-L-glutamate 5-phosphate; N-Acetyl-L-citrulline; LysW-L-glutamate; LysW-L-glutamyl 5-phosphate; LysW-L-glutamate 5-semialdehyde; LysW-L-ornithine

[Modules complete in this genome]
- Ornithine biosynthesis, glutamate => ornithine (M00028)
- Arginine biosynthesis, ornithine => arginine (M00844)

[Related pathways]
- Citrate cycle (TCA cycle); Pyrimidine metabolism; Alanine, aspartate and glutamate metabolism; Arginine and proline metabolism; D-Amino acid metabolism; Nitrogen metabolism
